Adenosylcobalamin biosynthesis in Aquirhabdus parva

Class: Cofactor biosynthesis. Proteins placed by automatic annotation (unreviewed entries).

Sub-pathway: adenosylcobalamin from cob(II)yrinate a,c-diamide
Step 2 of 7: corrinoid adenosyltransferase (EC 2.5.1.17). Genes: HYN46_03740 (A0A345P439)
  2 cob(II)alamin + reduced [electron-transfer flavoprotein] + 2 ATP = 2 adenosylcob(III)alamin + 2 triphosphate + oxidized [electron-transfer flavoprotein] + 3 H(+) [RHEA:28671]
  2 cob(II)yrinate a,c diamide + reduced [electron-transfer flavoprotein] + 2 ATP = 2 adenosylcob(III)yrinate a,c-diamide + 2 triphosphate + oxidized [electron-transfer flavoprotein] + 3 H(+) [RHEA:11528]

Sub-pathway: precorrin-2 from uroporphyrinogen III
Step 1 of 1: uroporphyrinogen-III C-methyltransferase (EC 2.1.1.107); precorrin-2 dehydrogenase (EC 1.3.1.76); sirohydrochlorin ferrochelatase (EC 4.99.1.4). Genes: cobA (HYN46_02220, A0A345P3D9)
  uroporphyrinogen III + 2 S-adenosyl-L-methionine = precorrin-2 + 2 S-adenosyl-L-homocysteine + H(+) [RHEA:32459]
  precorrin-2 + NAD(+) = sirohydrochlorin + NADH + 2 H(+) [RHEA:15613]
  siroheme + 2 H(+) = sirohydrochlorin + Fe(2+) [RHEA:24360]
